TRNA-queuosine biosynthesis in Corynebacterium aurimucosum ATCC 700975

Class: tRNA modification. Proteins placed by automatic annotation (unreviewed entries).

Member: tRNA-guanosine(34) preQ1 transglycosylase (EC 2.4.2.29). Genes: tgt (cauri_0157, C3PJN5)
  7-aminomethyl-7-carbaguanine + guanosine(34) in tRNA = 7-aminomethyl-7-carbaguanosine(34) in tRNA + guanine [RHEA:24104]
